L-ascorbate biosynthesis VII (plants, D-galacturonate pathway)

Organism: Citrullus lanatus subsp. vulgaris cv. Charleston Gray
Source: WatermelonCyc enzyme list, placed on PMN pathways by enzyme name (computationally predicted pathway/genome database)

Identifier: PWY-8143
Pathway class: Ascorbate Biosynthesis
Expected taxonomic range: Viridiplantae
References: PMID 18460785, 9620799, 12954627, 14976233, 14466265, 13363799, 10517845, 12524550, 20691085, 21984649

Summary (from the reference record of this pathway):
General Background L-ascorbate (ascorbic acid, vitamin C) is a reducing agent and antioxidant biosynthesized by plants, eukaryotic algae, some bacteria and many, but not all vertebrates.L-ascorbate is an essential vitamin in the diet of humans, non-human primates and certain other vertebrates that cannot biosynthesize it. These species rely on mechanisms for efficient uptake and recycling of this vitamin (see pathway ascorbate recycling (cytosolic)). A deficiency of vitamin C leads to the disorder scurvy. L-ascorbate is used in the pharmaceutical industry for the production of vitamin supplements, cosmetics and therapeutic preparations. It is also used in the food, beverage and animal feed industries. Reviewed in [PMID 16516325, 17222174]. In photosynthesizing plants and eukaryotic algae L-ascorbate has roles in metabolism, electron transport, the cell cycle and responses to pathogens and abiotic stress. When coupled with its redox system, the ascorbate/glutathione cycle, L-ascorbate can effectively regulate cellular hydrogen peroxide levels (see pathway ascorbate glutathione cycle) [PMID 18460785]. Interestingly, Cyanobacteriota do not possess any of the known enzymes for ascorbate biosynthesis, and minimize photo-oxidative stress using alternative mechanisms, such as peroxiredoxins, catalases and glutathione peroxidases, suggesting that the use of ascorbate evolved after the endosymbiotic acquisition of a cyanobacterial ancestor by a non-photosynthetic eukaryote [PMID 23109712, 25768426]. Ascorbate Biosynthesis in Plants Four different pathways for the biosynthesis of L-ascorbate have been described in plants. • The first plant pathway was suggested in 1998 by Wheeler et al [PMID 9620799]. The pathway starts from GDP-α-D-mannose and proceeds via the key intermediates L-galactopyranose and L-galactono-1,4-lactone (see L-ascorbate biosynthesis I (L-galactose pathway)). • A second pathway, known as the L-gulose pathway, also starts with GDP-α-D-mannose. However, that pathway proceeds via the key intermediates L-gulopyranose and L-gulono-1,4-lactone [PMID 12954627] (see L-ascorbate biosynthesis II (plants, L-gulose pathway)). • A third pathway was described from Fragaria x ananassa (strawberry). In that pathway L-ascorbate is formed from L-galactono-1,4-lactone, as in the first pathway. However, the pathway starts from D-galacturonate, and proceeds via L-galactonate [PMID 13363799, 12524550]. Tracer and feeding studies have also shown conversion of 6-O-methyl-β-D-galacturonate to L-ascorbate. (see L-ascorbate biosynthesis VII (plants, D-galacturonate pathway)). • A fourth pathway suggested that myo-inositol can also be channeled towards the production of L-ascorbate via EC 1.13.99.1, based on the effect of overexpressing the AT4G26260 gene. According to that proposal, D-glucuronate is reduced to L-gulonate, which is converted to L-ascorbate via L-gulono-1,4-lactone [PMID 14976233] (see L-ascorbate biosynthesis VI (plants, myo-inositol pathway)). About This Pathway Back in 1953 Isherwood et al described conversion of 6-O-methyl-β-D-galacturonate to L-ascorbate in Arabidopsis thaliana [PMID 13036892, 13126085]. Radiotracer [PMID 14466265] and biochemical evidence [PMID 13363799] suggested the enzymatic reduction of derivatives of D-galacturonate to L-galactonate by plant extracts. A 1999 study that looked at the biosynthesis of L-ascorbate in Arabidopsis thaliana by incubation with a range of potential biosynthetic precursors, analogs, and inhibitors confirmed that administration of 6-O-methyl-β-D-galacturonate to cultured cells substantially increases their L-ascorbate content [PMID 10517845]. Additional evidence for the existence of this pathway came with the demonstration that overexpression of EC 1.1.1.365, from Fragaria x ananassa (strawberry) in Arabidopsis thaliana plants results in increased levels of L-ascorbate [PMID 12524550]. This pathway utilizes sugars provided by the breakdown of cell walls to form L-ascorbate. The degradation of pectin releases 6-O-methyl-β-D-galacturonate, which is converted into D-galacturonate by methyl esterase. This is supported by the observation that the high L-ascorbate content found in tomato introgression lines IL124 compared with the parental M82 seems to be due to a higher expression of a pectinesterase and two polygalacturonases [PMID 20691085]. This pathway seems to be active mainly during fruit ripening in some species. In tomato, L-ascorbate synthesis in immature green fruit is enhanced only by the supply of L-galactose, whereas in red ripened fruits by feeding with either L-galactose and D-galacturonate [PMID 21984649].

Steps:
1. D-galactopyranuronate <=> aldehydo-D-galacturonate (RXN-14753; spontaneous)
2. aldehydo-D-galacturonate + NADPH + H+ => L-galactonate + NADP+ (EC 1.1.1.365; RXN-11151)
   enzyme: D-galacturonate reductase, encoded by CLCG11G001100, CLCG11G009690
3. L-galactonate + H+ <=> L-galactono-1,4-lactone + H2O (EC 3.1.1; RXN-11152; location: cytosol, periplasm (sensu Gram-negative Bacteria))
   no enzyme is linked to this step in the database
4. 2 oxidized c-type cytochrome + L-galactono-1,4-lactone => L-ascorbate + 2 reduced c-type cytochrome + 3 H+ (EC 1.3.2.3; GALACTONOLACTONE-DEHYDROGENASE-RXN)
   enzyme: L-galactono-1,4-lactone dehydrogenase, encoded by CLCG04G004060

Genes (3): CLCG11G001100, CLCG11G009690, CLCG04G004060
